N-acetylmuramate degradation in Pedobacter aquae

Class: Amino-sugar metabolism. Proteins placed by automatic annotation (unreviewed entries).

Member: N-acetylmuramic acid 6-phosphate etherase (EC 4.2.1.126). Genes: murQ (FYC62_02390, A0A5C0VGA9), murQ (FYC62_11290, A0A5C0VI39)
  N-acetyl-D-muramate 6-phosphate + H2O = N-acetyl-D-glucosamine 6-phosphate + (R)-lactate [RHEA:26410]
